Citrate Lyase Activation (PW509866)

Organism: Bacteroides eggerthii DSM 20697
Category: Metabolic
Propagated by homology from PW002075

Summary:
The citrate lyase activation starts with a 3-dephospho-CoA reacting with ATP and a hydrogen ion through a triphosphoribosyl-dephospho-CoA synthase resulting in a adenine and a 2'-(5'-triphospho-alpha-D-ribosyl)-3'-dephospho-CoA. The latter compound in turn reacts with with a citrate lyase acyl-carrier protein through a apo-citrate lyase phosphoribosyl-dephospho-CoA transferase resulting in the release of a pyrophosphate and a hydrogen ion and a holo citrate lyase acyl-carrier protein.This protein complex can either react with a hydrogen ion and a acetate resulting in the release of a water and an acetyl-holo citrate lyase acyl-carrier protein. The holo acyl-carrier protein creacts with an ATP and an acetate through a citrate lyase synthase resulting in the release of an AMP, a pyrophosphate and an acetyl-holo citrate lyase acyl-ccarrier protein. The holo citrate lyase acyl-carrier protein can also interact with an S-acetyl phosphopantethiene resulting in the release of a 4-phosphopantethiene and an acetyl-holo citrate lyase acyl-carrier protein.

Compounds and other labels in the diagram:
2'-(5-Triphosphoribosyl)-3'-dephospho-CoA; 4'-phosphopantetheine; [a holo citrate lyase acyl-carrier protein];  [an apo citrate-lyase acyl-carrier protein]; Acetic acid; Adenine; Adenosine monophosphate; Adenosine triphosphate; an acetyl-[holo citrate lyase acyl-carrier protein]; Dephospho-CoA; Hydrogen Ion; Pyrophosphate; S-acetyl phosphopantetheine; Water